Pathway: Base excision repair - Lentilactobacillus kefiri
KEGG pathway lkf03410
Organism: Lentilactobacillus kefiri (Prokaryotes > Bacteria > Bacilli > Lentilactobacillus)
Genes are placed on KEGG's reference pathway by orthology. The organism may not use every step.
Class: Genetic Information Processing > Replication and repair

Base excision repair (BER) is the predominant DNA damage repair pathway for the processing of small base lesions, derived from oxidation and alkylation damages. BER is normally defined as DNA repair initiated by lesion-specific DNA glycosylases and completed by either of the two sub-pathways: short-patch BER where only one nucleotide is replaced and long-patch BER where 2-13 nucleotides are replaced. Each sub-pathway of BER relies on the formation of protein complexes that assemble at the site of the DNA lesion and facilitate repair in a coordinated fashion. This process of complex formation appears to provide an increase in specificity and efficiency to the BER pathway, thereby facilitating the maintenance of genome integrity by preventing the accumulation of highly toxic repair intermediates.

Genes:
DNL43_11035: uracil-DNA glycosylase [K03648; EC 3.2.2.27]
mutY (DNL43_09990): A/G-specific adenine glycosylase [K03575; EC 3.2.2.31]
DNL43_07110: DNA-3-methyladenine glycosylase [K03652; EC 3.2.2.21]
DNL43_10535: DNA-formamidopyrimidine glycosylase [K10563; EC 3.2.2.23, 4.2.99.18]
DNL43_03205: DNA-3-methyladenine glycosylase I [K01246; EC 3.2.2.20]
DNL43_08900: DNA-3-methyladenine glycosylase I [K01246; EC 3.2.2.20]
DNL43_03215: uracil-DNA glycosylase [K21929; EC 3.2.2.27]
xth (DNL43_06915): exodeoxyribonuclease III [K01142; EC 3.1.11.2]
DNL43_09540: deoxyribonuclease IV [K01151; EC 3.1.21.2]
DNL43_10540: DNA polymerase I [K02335; EC 2.7.7.7]
recJ (DNL43_01350): single-stranded-DNA-specific exonuclease RecJ [K07462; EC 3.1.-.-]
ligA (DNL43_00875): NAD-dependent DNA ligase LigA [K01972; EC 6.5.1.2]
